Pathway: Peroxisome - Candidatus Lokiarchaeum sp. GC14_75
KEGG pathway loki04146
Organism: Candidatus Lokiarchaeum sp. GC14_75 (Prokaryotes > Archaea > Promethearchaeota > Lokiarchaeum)
Genes are placed on KEGG's reference pathway by orthology. The organism may not use every step.
Class: Cellular Processes > Transport and catabolism

[Genes]
  mvk (Lokiarch_22760): Mevalonate kinase [K00869; EC 2.7.1.36]
  lcfB_1 (Lokiarch_02130): Long-chain-fatty-acid--CoA ligase [K01897; EC 6.2.1.3]
  fadD_1 (Lokiarch_02620): Long-chain-fatty-acid--CoA ligase [K01897; EC 6.2.1.3]
  lcfB_2 (Lokiarch_04700): Long-chain-fatty-acid--CoA ligase [K01897; EC 6.2.1.3]
  lcfB_4 (Lokiarch_22320): Long-chain-fatty-acid--CoA ligase [K01897; EC 6.2.1.3]
  fadD_3 (Lokiarch_25690): Long-chain-fatty-acid--CoA ligase [K01897; EC 6.2.1.3]
  fadD_4 (Lokiarch_27470): Long-chain-fatty-acid--CoA ligase [K01897; EC 6.2.1.3]
  fadD_5 (Lokiarch_30250): Long-chain-fatty-acid--CoA ligase [K01897; EC 6.2.1.3]
  Lokiarch_35410: hypothetical protein [K01897; EC 6.2.1.3]
  lcfB_5 (Lokiarch_37250): Long-chain-fatty-acid--CoA ligase [K01897; EC 6.2.1.3]
  fadD_7 (Lokiarch_47900): Long-chain-fatty-acid--CoA ligase [K01897; EC 6.2.1.3]
